Glycerophospholipid metabolism in Rhizobium miluonense HAMBI 2971
Subsystem of EMBL GEMs Rhizobium miluonense HAMBI 2971, a genome-scale metabolic model of Rhizobium miluonense HAMBI 2971. It holds 161 reactions and 25 genes.
The model file names no subsystems; reactions are grouped by the subsystem or pathway that their identifiers have in BiGG, VMH, KEGG or MetaCyc, so a group may be only a fragment of its pathway.

reaction | equation | compartment | EC | gene rule | PMID
Acyl-(acyl carrier protein):phosphate acyltransferase (C12:0) | Dodecanoyl-ACP (n-C12:0ACP) + H+ + Phosphate -> Acyl carrier protein + Dodecanoly-phosphate (n-C12:0) | cytosol | - | WP_092852311.1 or (WP_004122114.1 and WP_092852311.1) | -
Acyl-phosphate:glycerol-3-phosphate acyltransferase (C12:0) | Dodecanoly-phosphate (n-C12:0) + Glycerol 3-phosphate -> 1-dodecanoyl-sn-glycerol 3-phosphate + H+ + Phosphate | cytosol | - | WP_092844862.1 | -
1-tetradecanoyl-sn-glycerol 3-phosphate O-acyltransferase (n-C12:0) | 1-dodecanoyl-sn-glycerol 3-phosphate + Dodecanoyl-ACP (n-C12:0ACP) -> Acyl carrier protein + 1,2-didodecanoyl-sn-glycerol 3-phosphate | cytosol | 2.3.1.51 | WP_092843150.1 or WP_092853719.1 | -
CDP-diacylglycerol synthetase (n-C12:0) | CTP + H+ + 1,2-didodecanoyl-sn-glycerol 3-phosphate -> CDP-1,2-didodecanoylglycerol + Diphosphate | cytosol | 2.7.7.41 | WP_092845171.1 or WP_092848829.1 | -
CDP-Diacylglycerol pyrophostatase (n-C12:0) | CDP-1,2-didodecanoylglycerol + H2O -> CMP + 2 H+ + 1,2-didodecanoyl-sn-glycerol 3-phosphate | cytosol | 3.6.1.26 | WP_092844050.1 | -
Phosphatidate phosphatase (n-C12:0) | H2O + 1,2-didodecanoyl-sn-glycerol 3-phosphate -> 1,2-Diacyl-sn-glycerol (didodecanoyl, n-C12:0) + Phosphate | cytosol | - | - | -
Diacylglycerol kinase (n-C12:0) | 1,2-Diacyl-sn-glycerol (didodecanoyl, n-C12:0) + ATP -> ADP + H+ + 1,2-didodecanoyl-sn-glycerol 3-phosphate | cytosol | - | WP_092855033.1 | -
Phosphatidylglycerol synthase (n-C12:0) | CDP-1,2-didodecanoylglycerol + Glycerol 3-phosphate -> CMP + H+ + Phosphatidylglycerophosphate (didodecanoyl, n-C12:0) | cytosol | 2.7.8.5 | WP_004122205.1 | -
Phosphatidylserine syntase (n-C12:0) | CDP-1,2-didodecanoylglycerol + L-Serine -> CMP + H+ + Phosphatidylserine (didodecanoyl, n-C12:0) | cytosol | 2.7.8.8 | - | -
Phosphatidylserine decarboxylase (n-C12:0) | H+ + Phosphatidylserine (didodecanoyl, n-C12:0) -> CO2 + Phosphatidylethanolamine (didodecanoyl, n-C12:0) | cytosol | 4.1.1.65 | WP_092851499.1 | -
Acyl-(acyl carrier protein):phosphate acyltransferase (C14:0) | H+ + Myristoyl-ACP (n-C14:0ACP) + Phosphate -> Acyl carrier protein + Tetradecanoyl-phosphate (n-C14:0) | cytosol | - | WP_092852311.1 or (WP_004122114.1 and WP_092852311.1) | -
Acyl-phosphate:glycerol-3-phosphate acyltransferase (C14:0) | Glycerol 3-phosphate + Tetradecanoyl-phosphate (n-C14:0) -> 1-tetradecanoyl-sn-glycerol 3-phosphate + H+ + Phosphate | cytosol | - | WP_092844862.1 | -
1-tetradecanoyl-sn-glycerol 3-phosphate O-acyltransferase (n-C14:0) | 1-tetradecanoyl-sn-glycerol 3-phosphate + Myristoyl-ACP (n-C14:0ACP) -> Acyl carrier protein + 1,2-ditetradecanoyl-sn-glycerol 3-phosphate | cytosol | 2.3.1.51 | WP_092843150.1 or WP_092853719.1 | -
CDP-diacylglycerol synthetase (n-C14:0) | CTP + H+ + 1,2-ditetradecanoyl-sn-glycerol 3-phosphate -> CDP-1,2-ditetradecanoylglycerol + Diphosphate | cytosol | 2.7.7.41 | WP_092845171.1 or WP_092848829.1 | -
CDP-Diacylglycerol pyrophostatase (n-C14:0) | CDP-1,2-ditetradecanoylglycerol + H2O -> CMP + 2 H+ + 1,2-ditetradecanoyl-sn-glycerol 3-phosphate | cytosol | 3.6.1.26 | WP_092844050.1 | -
Phosphatidate phosphatase (n-C14:0) | H2O + 1,2-ditetradecanoyl-sn-glycerol 3-phosphate -> 1,2-Diacyl-sn-glycerol (ditetradecanoyl, n-C14:0) + Phosphate | cytosol | - | - | -
Diacylglycerol kinase (n-C14:0) | 1,2-Diacyl-sn-glycerol (ditetradecanoyl, n-C14:0) + ATP -> ADP + H+ + 1,2-ditetradecanoyl-sn-glycerol 3-phosphate | cytosol | - | WP_092855033.1 | -
Phosphatidylglycerol synthase (n-C14:0) | CDP-1,2-ditetradecanoylglycerol + Glycerol 3-phosphate -> CMP + H+ + Phosphatidylglycerophosphate (ditetradecanoyl, n-C14:0) | cytosol | - | WP_004122205.1 | -
Phosphatidylserine syntase (n-C14:0) | CDP-1,2-ditetradecanoylglycerol + L-Serine -> CMP + H+ + Phosphatidylserine (ditetradecanoyl, n-C14:0) | cytosol | - | - | -
Phosphatidylserine decarboxylase (n-C14:0) | H+ + Phosphatidylserine (ditetradecanoyl, n-C14:0) -> CO2 + Phosphatidylethanolamine (ditetradecanoyl, n-C14:0) | cytosol | - | WP_092851499.1 | -
Acyl-(acyl carrier protein):phosphate acyltransferase (C14:1) | H+ + Phosphate + Cis-tetradec-7-enoyl-[acyl-carrier protein] (n-C14:1) -> Acyl carrier protein + Tetradecanoyl-phosphate (n-C14:1) | cytosol | - | WP_092852311.1 or (WP_004122114.1 and WP_092852311.1) | -
Acyl-phosphate:glycerol-3-phosphate acyltransferase (C14:1) | Glycerol 3-phosphate + Tetradecanoyl-phosphate (n-C14:1) -> 1-tetradec-7-enoyl-sn-glycerol 3-phosphate + H+ + Phosphate | cytosol | - | WP_092844862.1 | -
1-tetradec-7-enoyl-sn-glycerol 3-phosphate O-acyltransferase (n-C14:1) | 1-tetradec-7-enoyl-sn-glycerol 3-phosphate + Cis-tetradec-7-enoyl-[acyl-carrier protein] (n-C14:1) -> Acyl carrier protein + 1,2-ditetradec-7-enoyl-sn-glycerol 3-phosphate | cytosol | 2.3.1.51 | WP_092853719.1 | -
CDP-diacylglycerol synthetase (n-C14:1) | CTP + H+ + 1,2-ditetradec-7-enoyl-sn-glycerol 3-phosphate -> CDP-1,2-ditetradec-7-enoylglycerol + Diphosphate | cytosol | 2.7.7.41 | WP_092845171.1 or WP_092848829.1 | -
CDP-Diacylglycerol pyrophostatase (n-C14:1) | CDP-1,2-ditetradec-7-enoylglycerol + H2O -> CMP + 2 H+ + 1,2-ditetradec-7-enoyl-sn-glycerol 3-phosphate | cytosol | 3.6.1.26 | WP_092844050.1 | -
Phosphatidate phosphatase (n-C14:1) | H2O + 1,2-ditetradec-7-enoyl-sn-glycerol 3-phosphate -> 1,2-Diacyl-sn-glycerol (ditetradec-7-enoyl, n-C14:1) + Phosphate | cytosol | - | - | -
Diacylglycerol kinase (n-C14:1) | 1,2-Diacyl-sn-glycerol (ditetradec-7-enoyl, n-C14:1) + ATP -> ADP + H+ + 1,2-ditetradec-7-enoyl-sn-glycerol 3-phosphate | cytosol | - | WP_092855033.1 | -
Phosphatidylglycerol synthase (n-C14:1) | CDP-1,2-ditetradec-7-enoylglycerol + Glycerol 3-phosphate -> CMP + H+ + Phosphatidylglycerophosphate (ditetradec-7-enoyl, n-C14:1) | cytosol | - | WP_004122205.1 | -
Phosphatidylserine syntase (n-C14:1) | CDP-1,2-ditetradec-7-enoylglycerol + L-Serine -> CMP + H+ + Phosphatidylserine (ditetradec-7-enoyl, n-C14:1) | cytosol | - | - | -
Phosphatidylserine decarboxylase (n-C14:1) | H+ + Phosphatidylserine (ditetradec-7-enoyl, n-C14:1) -> CO2 + Phosphatidylethanolamine (ditetradec-7-enoyl, n-C14:1) | cytosol | - | WP_092851499.1 | -
Acyl-(acyl carrier protein):phosphate acyltransferase (C16:0) | H+ + Palmitoyl-ACP (n-C16:0ACP) + Phosphate -> Acyl carrier protein + Hexadecanoyl-phosphate (n-C16:0) | cytosol | - | WP_092852311.1 or (WP_004122114.1 and WP_092852311.1) | -
Acyl-phosphate:glycerol-3-phosphate acyltransferase (C16:0) | Glycerol 3-phosphate + Hexadecanoyl-phosphate (n-C16:0) -> 1-hexadecanoyl-sn-glycerol 3-phosphate + H+ + Phosphate | cytosol | - | WP_092844862.1 | -
1-hexadecanoyl-sn-glycerol 3-phosphate O-acyltransferase (n-C16:0) | 1-hexadecanoyl-sn-glycerol 3-phosphate + Palmitoyl-ACP (n-C16:0ACP) -> Acyl carrier protein + 1,2-dihexadecanoyl-sn-glycerol 3-phosphate | cytosol | 2.3.1.51 | WP_092843150.1 or WP_092853719.1 | -
CDP-diacylglycerol synthetase (n-C16:0) | CTP + H+ + 1,2-dihexadecanoyl-sn-glycerol 3-phosphate -> CDP-1,2-dihexadecanoylglycerol + Diphosphate | cytosol | 2.7.7.41 | WP_092845171.1 or WP_092848829.1 | -
CDP-Diacylglycerol pyrophostatase (n-C16:0) | CDP-1,2-dihexadecanoylglycerol + H2O -> CMP + 2 H+ + 1,2-dihexadecanoyl-sn-glycerol 3-phosphate | cytosol | 3.6.1.26 | WP_092844050.1 | -
Phosphatidate phosphatase (n-C16:0) | H2O + 1,2-dihexadecanoyl-sn-glycerol 3-phosphate -> 1,2-Diacyl-sn-glycerol (dihexadecanoyl, n-C16:0) + Phosphate | cytosol | 3.1.3.4 | - | -
Diacylglycerol kinase (n-C16:0) | 1,2-Diacyl-sn-glycerol (dihexadecanoyl, n-C16:0) + ATP -> ADP + H+ + 1,2-dihexadecanoyl-sn-glycerol 3-phosphate | cytosol | 2.7.1.107 | WP_092855033.1 | -
Phosphatidylglycerol synthase (n-C16:0) | CDP-1,2-dihexadecanoylglycerol + Glycerol 3-phosphate -> CMP + H+ + Phosphatidylglycerophosphate (dihexadecanoyl, n-C16:0) | cytosol | 2.7.8.5 | WP_004122205.1 | -
Phosphatidylserine syntase (n-C16:0) | CDP-1,2-dihexadecanoylglycerol + L-Serine -> CMP + H+ + Phosphatidylserine (dihexadecanoyl, n-C16:0) | cytosol | 2.7.8.8 | WP_092851498.1 | -
Phosphatidylserine decarboxylase (n-C16:0) | H+ + Phosphatidylserine (dihexadecanoyl, n-C16:0) -> CO2 + Phosphatidylethanolamine (dihexadecanoyl, n-C16:0) | cytosol | 4.1.1.65 | WP_092851499.1 | -
Acyl-(acyl carrier protein):phosphate acyltransferase (C16:1) | H+ + Cis-hexadec-9-enoyl-[acyl-carrier protein] (n-C16:1) + Phosphate -> Acyl carrier protein + Hexadecanoyl-phosphate (n-C16:1) | cytosol | - | WP_092852311.1 or (WP_004122114.1 and WP_092852311.1) | -
Acyl-phosphate:glycerol-3-phosphate acyltransferase (C16:1) | Glycerol 3-phosphate + Hexadecanoyl-phosphate (n-C16:1) -> 1-hexadec-9-enoyl-sn-glycerol 3-phosphate + H+ + Phosphate | cytosol | - | WP_092844862.1 | -
1-hexadec-7-enoyl-sn-glycerol 3-phosphate O-acyltransferase (n-C16:1) | 1-hexadec-9-enoyl-sn-glycerol 3-phosphate + Cis-hexadec-9-enoyl-[acyl-carrier protein] (n-C16:1) -> Acyl carrier protein + 1,2-dihexadec-9-enoyl-sn-glycerol 3-phosphate | cytosol | 2.3.1.51 | WP_092843150.1 or WP_092853719.1 | -
CDP-diacylglycerol synthetase (n-C16:1) | CTP + H+ + 1,2-dihexadec-9-enoyl-sn-glycerol 3-phosphate -> CDP-1,2-dihexadec-9-enoylglycerol + Diphosphate | cytosol | 2.7.7.41 | WP_092845171.1 or WP_092848829.1 | -
CDP-Diacylglycerol pyrophostatase (n-C16:1) | CDP-1,2-dihexadec-9-enoylglycerol + H2O -> CMP + 2 H+ + 1,2-dihexadec-9-enoyl-sn-glycerol 3-phosphate | cytosol | 3.6.1.26 | WP_092844050.1 | -
Phosphatidate phosphatase (n-C16:1) | H2O + 1,2-dihexadec-9-enoyl-sn-glycerol 3-phosphate -> 1,2-Diacyl-sn-glycerol (dihexadec-9-enoyl, n-C16:1) + Phosphate | cytosol | - | - | -
Diacylglycerol kinase (n-C16:1) | 1,2-Diacyl-sn-glycerol (dihexadec-9-enoyl, n-C16:1) + ATP -> ADP + H+ + 1,2-dihexadec-9-enoyl-sn-glycerol 3-phosphate | cytosol | - | WP_092855033.1 | -
Phosphatidylglycerol synthase (n-C16:1) | CDP-1,2-dihexadec-9-enoylglycerol + Glycerol 3-phosphate -> CMP + H+ + Phosphatidylglycerophosphate (dihexadec-9-enoyl, n-C16:1) | cytosol | 2.7.8.5 | WP_004122205.1 | -
Phosphatidylserine syntase (n-C16:1) | CDP-1,2-dihexadec-9-enoylglycerol + L-Serine -> CMP + H+ + Phosphatidylserine (dihexadec-9-enoyl, n-C16:1) | cytosol | 2.7.8.8 | - | -
Phosphatidylserine decarboxylase (n-C16:1) | H+ + Phosphatidylserine (dihexadec-9-enoyl, n-C16:1) -> CO2 + Phosphatidylethanolamine (dihexadec-9enoyl, n-C16:1) | cytosol | 4.1.1.65 | WP_092851499.1 | -
Acyl-(acyl carrier protein):phosphate acyltransferase (C18:0) | H+ + Octadecanoyl-ACP (n-C18:0ACP) + Phosphate -> Acyl carrier protein + Octadecanoyl-phosphate (n-C18:0) | cytosol | - | WP_092852311.1 or (WP_004122114.1 and WP_092852311.1) | -
Acyl-phosphate:glycerol-3-phosphate acyltransferase (C18:0) | Glycerol 3-phosphate + Octadecanoyl-phosphate (n-C18:0) -> 1-octadecanoyl-sn-glycerol 3-phosphate + H+ + Phosphate | cytosol | - | WP_092844862.1 | -
1-octadecanoyl-sn-glycerol 3-phosphate O-acyltransferase (n-C18:0) | 1-octadecanoyl-sn-glycerol 3-phosphate + Octadecanoyl-ACP (n-C18:0ACP) -> Acyl carrier protein + 1,2-dioctadecanoyl-sn-glycerol 3-phosphate | cytosol | 2.3.1.51 | WP_092843150.1 or WP_092853719.1 | -
CDP-diacylglycerol synthetase (n-C18:0) | CTP + H+ + 1,2-dioctadecanoyl-sn-glycerol 3-phosphate -> CDP-1,2-dioctadecanoylglycerol + Diphosphate | cytosol | 2.7.7.41 | WP_092845171.1 or WP_092848829.1 | -
CDP-Diacylglycerol pyrophostatase (n-C18:0) | CDP-1,2-dioctadecanoylglycerol + H2O -> CMP + 2 H+ + 1,2-dioctadecanoyl-sn-glycerol 3-phosphate | cytosol | 3.6.1.26 | WP_092844050.1 | -
Phosphatidate phosphatase (n-C18:0) | H2O + 1,2-dioctadecanoyl-sn-glycerol 3-phosphate -> 1,2-Diacyl-sn-glycerol (dioctadecanoyl, n-C18:0) + Phosphate | cytosol | - | - | -
Diacylglycerol kinase (n-C18:0) | 1,2-Diacyl-sn-glycerol (dioctadecanoyl, n-C18:0) + ATP -> ADP + H+ + 1,2-dioctadecanoyl-sn-glycerol 3-phosphate | cytosol | - | WP_092855033.1 | -
Phosphatidylglycerol synthase (n-C18:0) | CDP-1,2-dioctadecanoylglycerol + Glycerol 3-phosphate -> CMP + H+ + Phosphatidylglycerophosphate (dioctadecanoyl, n-C18:0) | cytosol | 2.7.8.5 | WP_004122205.1 | -
Phosphatidylserine syntase (n-C18:0) | CDP-1,2-dioctadecanoylglycerol + L-Serine -> CMP + H+ + Phosphatidylserine (dioctadecanoyl, n-C18:0) | cytosol | 2.7.8.8 | WP_092851498.1 | -
Phosphatidylserine decarboxylase (n-C18:0) | H+ + Phosphatidylserine (dioctadecanoyl, n-C18:0) -> CO2 + Phosphatidylethanolamine (dioctadecanoyl, n-C18:0) | cytosol | 4.1.1.65 | WP_092851499.1 | -
Acyl-(acyl carrier protein):phosphate acyltransferase (C18:1) | H+ + Cis-octadec-11-enoyl-[acyl-carrier protein] (n-C18:1) + Phosphate -> Acyl carrier protein + Octadecanoyl-phosphate (n-C18:1) | cytosol | - | WP_092852311.1 or (WP_004122114.1 and WP_092852311.1) | -
Acyl-phosphate:glycerol-3-phosphate acyltransferase (C18:1) | Glycerol 3-phosphate + Octadecanoyl-phosphate (n-C18:1) -> 1-octadec-11-enoyl-sn-glycerol 3-phosphate + H+ + Phosphate | cytosol | - | WP_092844862.1 | -
1-octadec-7-enoyl-sn-glycerol 3-phosphate O-acyltransferase (n-C18:1) | 1-octadec-11-enoyl-sn-glycerol 3-phosphate + Cis-octadec-11-enoyl-[acyl-carrier protein] (n-C18:1) -> Acyl carrier protein + 1,2-dioctadec-11-enoyl-sn-glycerol 3-phosphate | cytosol | 2.3.1.51 | WP_092843150.1 or WP_092853719.1 | -
CDP-diacylglycerol synthetase (n-C18:1) | CTP + H+ + 1,2-dioctadec-11-enoyl-sn-glycerol 3-phosphate -> CDP-1,2-dioctadec-11-enoylglycerol + Diphosphate | cytosol | 2.7.7.41 | WP_092845171.1 or WP_092848829.1 | -
CDP-Diacylglycerol pyrophostatase (n-C18:1) | CDP-1,2-dioctadec-11-enoylglycerol + H2O -> CMP + 2 H+ + 1,2-dioctadec-11-enoyl-sn-glycerol 3-phosphate | cytosol | 3.6.1.26 | WP_092844050.1 | -
Phosphatidylglycerol synthase (n-C18:1) | CDP-1,2-dioctadec-11-enoylglycerol + Glycerol 3-phosphate -> CMP + H+ + Phosphatidylglycerophosphate (dioctadec-11-enoyl, n-C18:1) | cytosol | 2.7.8.5 | WP_004122205.1 | -
Phosphatidylserine syntase (n-C18:1) | CDP-1,2-dioctadec-11-enoylglycerol + L-Serine -> CMP + H+ + Phosphatidylserine (dioctadec-11-enoyl, n-C18:1) | cytosol | 2.7.8.8 | - | -
Phosphatidylserine decarboxylase (n-C18:1) | H+ + Phosphatidylserine (dioctadec-11-enoyl, n-C18:1) -> CO2 + Phosphatidylethanolamine (dioctadec-11-enoyl, n-C18:1) | cytosol | 4.1.1.65 | WP_092851499.1 | -
Diacylglycerol kinase (n-C18:1) | 1,2-Diacyl-sn-glycerol (dioctadec-11-enoyl, n-C18:1) + ATP -> ADP + H+ + 1,2-dioctadec-11-enoyl-sn-glycerol 3-phosphate | cytosol | - | WP_092855033.1 | -
Glycerophosphodiester phosphodiesterase (Glycerophosphocholine) | Sn-Glycero-3-phosphocholine + H2O -> Choline + Glycerol 3-phosphate + H+ | cytosol | 3.1.4.46 | WP_092845151.1 or WP_092851870.1 or WP_092851921.1 | -
Glycerol-3-phosphate acyltransferase (C16:0) | Glycerol 3-phosphate + Palmitoyl-ACP (n-C16:0ACP) -> 1-hexadecanoyl-sn-glycerol 3-phosphate + Acyl carrier protein | cytosol | 2.3.1.15 | WP_092844281.1 | -
Glycerol-3-phosphate acyltransferase (C16:1) | Glycerol 3-phosphate + Cis-hexadec-9-enoyl-[acyl-carrier protein] (n-C16:1) -> 1-hexadec-9-enoyl-sn-glycerol 3-phosphate + Acyl carrier protein | cytosol | 2.3.1.15 | WP_092844281.1 | -
Glycerol-3-phosphate acyltransferase (C18:0) | Glycerol 3-phosphate + Octadecanoyl-ACP (n-C18:0ACP) -> 1-octadecanoyl-sn-glycerol 3-phosphate + Acyl carrier protein | cytosol | 2.3.1.15 | WP_092844281.1 | -
Glycerol-3-phosphate acyltransferase (C18:1) | Glycerol 3-phosphate + Cis-octadec-11-enoyl-[acyl-carrier protein] (n-C18:1) -> 1-octadec-11-enoyl-sn-glycerol 3-phosphate + Acyl carrier protein | cytosol | 2.3.1.15 | WP_092844281.1 | -
Glycerol-3-phosphate dehydrogenase (NAD) | Glycerol 3-phosphate + NAD+ <-> Dihydroxyacetone phosphate + H+ + NADH | cytosol | 1.1.1.94 | WP_092849667.1 or WP_092852614.1 | -
Glycerol-3-phosphate dehydrogenase (NADP) | Dihydroxyacetone phosphate + H+ + NADPH -> Glycerol 3-phosphate + NADP+ | cytosol | 1.1.1.94 | WP_092849667.1 | -
Glycerophosphodiester phosphodiesterase (Glycerophosphoserine) | Glycerophosphoserine + H2O -> Glycerol 3-phosphate + H+ + L-Serine | cytosol | 3.1.4.46 | WP_092851921.1 | -
Glycerophosphodiester phosphodiesterase (Glycerophosphoinositol) | Sn-Glycero-3-phospho-1-inositol + H2O -> Glycerol 3-phosphate + H+ + Myo-Inositol | cytosol | 3.1.4.44 | WP_092851921.1 | -
Lysophospholipase L2 (2-acylglycerophosphoethanolamine, n-C12:0) | 2-Acyl-sn-glycero-3-phosphoethanolamine (n-C12:0) + H2O -> Dodecanoate (n-C12:0) + Sn-Glycero-3-phosphoethanolamine + H+ | cytosol | - | WP_092850014.1 | -
2-acyl-glycerophospho-ethanolamine acyltransferase (n-C12:0) | 2-Acyl-sn-glycero-3-phosphoethanolamine (n-C12:0) + ATP + Dodecanoate (n-C12:0) -> AMP + Phosphatidylethanolamine (didodecanoyl, n-C12:0) + Diphosphate | cytosol | - | WP_092845529.1 or WP_092848895.1 | -
2-acyl-glycerophospho-glycerol acyltransferase (n-C12:0) | 2-Acyl-sn-glycero-3-phosphoglycerol (n-C12:0) + ATP + Dodecanoate (n-C12:0) -> AMP + Phosphatidylglycerol (didodecanoyl, n-C12:0) + Diphosphate | cytosol | - | WP_092845529.1 or WP_092848895.1 | -
Glycerophosphodiester phosphodiesterase (Glycerophosphoethanolamine) | Sn-Glycero-3-phosphoethanolamine + H2O -> Ethanolamine + Glycerol 3-phosphate + H+ | cytosol | 3.1.4.46 | WP_092845151.1 or WP_092851870.1 or WP_092851921.1 or WP_092852710.1 | -
Lysophospholipase L2 (2-acylglycerophosphoethanolamine, n-C14:0) | 2-Acyl-sn-glycero-3-phosphoethanolamine (n-C14:0) + H2O -> Sn-Glycero-3-phosphoethanolamine + H+ + Tetradecanoate (n-C14:0) | cytosol | - | WP_092850014.1 | -
2-acyl-glycerophospho-ethanolamine acyltransferase (n-C14:0) | 2-Acyl-sn-glycero-3-phosphoethanolamine (n-C14:0) + ATP + Tetradecanoate (n-C14:0) -> AMP + Phosphatidylethanolamine (ditetradecanoyl, n-C14:0) + Diphosphate | cytosol | - | WP_092845529.1 or WP_092848895.1 | -
2-acyl-glycerophospho-glycerol acyltransferase (n-C14:0) | 2-Acyl-sn-glycero-3-phosphoglycerol (n-C14:0) + ATP + Tetradecanoate (n-C14:0) -> AMP + Phosphatidylglycerol (ditetradecanoyl, n-C14:0) + Diphosphate | cytosol | - | WP_092845529.1 or WP_092848895.1 | -
Lysophospholipase L2 (2-acylglycerophosphoethanolamine, n-C14:1) | 2-Acyl-sn-glycero-3-phosphoethanolamine (n-C14:1) + H2O -> Sn-Glycero-3-phosphoethanolamine + H+ + Tetradecenoate (n-C14:1) | cytosol | - | WP_092850014.1 | -
2-acyl-glycerophospho-ethanolamine acyltransferase (n-C14:1) | 2-Acyl-sn-glycero-3-phosphoethanolamine (n-C14:1) + ATP + Tetradecenoate (n-C14:1) -> AMP + Phosphatidylethanolamine (ditetradec-7-enoyl, n-C14:1) + Diphosphate | cytosol | - | WP_092845529.1 or WP_092848895.1 | -
2-acyl-glycerophospho-glycerol acyltransferase (n-C14:1) | 2-Acyl-sn-glycero-3-phosphoglycerol (n-C14:1) + ATP + Tetradecenoate (n-C14:1) -> AMP + Phosphatidylglycerol (ditetradec-7-enoyl, n-C14:1) + Diphosphate | cytosol | - | WP_092845529.1 or WP_092848895.1 | -
Lysophospholipase L2 (2-acylglycerophosphoethanolamine, n-C16:0) | 2-Acyl-sn-glycero-3-phosphoethanolamine (n-C16:0) + H2O -> Sn-Glycero-3-phosphoethanolamine + H+ + Hexadecanoate (n-C16:0) | cytosol | 3.1.1.5 | WP_092850014.1 or WP_092850856.1 | -
2-acyl-glycerophospho-ethanolamine acyltransferase (n-C16:0) | 2-Acyl-sn-glycero-3-phosphoethanolamine (n-C16:0) + ATP + Hexadecanoate (n-C16:0) -> AMP + Phosphatidylethanolamine (dihexadecanoyl, n-C16:0) + Diphosphate | cytosol | 2.3.1.40 | WP_092845529.1 or WP_092848895.1 | -
2-acyl-glycerophospho-glycerol acyltransferase (n-C16:0) | 2-Acyl-sn-glycero-3-phosphoglycerol (n-C16:0) + ATP + Hexadecanoate (n-C16:0) -> AMP + Phosphatidylglycerol (dihexadecanoyl, n-C16:0) + Diphosphate | cytosol | - | WP_092845529.1 or WP_092848895.1 | -
Lysophospholipase L2 (2-acylglycerophosphoethanolamine, n-C16:1) | 2-Acyl-sn-glycero-3-phosphoethanolamine (n-C16:1) + H2O -> Sn-Glycero-3-phosphoethanolamine + H+ + Hexadecenoate (n-C16:1) | cytosol | - | WP_092850014.1 | -
2-acyl-glycerophospho-ethanolamine acyltransferase (n-C16:1) | 2-Acyl-sn-glycero-3-phosphoethanolamine (n-C16:1) + ATP + Hexadecenoate (n-C16:1) -> AMP + Phosphatidylethanolamine (dihexadec-9enoyl, n-C16:1) + Diphosphate | cytosol | - | WP_092845529.1 or WP_092848895.1 | -
2-acyl-glycerophospho-glycerol acyltransferase (n-C16:1) | 2-Acyl-sn-glycero-3-phosphoglycerol (n-C16:1) + ATP + Hexadecenoate (n-C16:1) -> AMP + Phosphatidylglycerol (dihexadec-9-enoyl, n-C16:1) + Diphosphate | cytosol | - | WP_092845529.1 or WP_092848895.1 | -
Lysophospholipase L2 (2-acylglycerophosphoethanolamine, n-C18:0) | 2-Acyl-sn-glycero-3-phosphoethanolamine (n-C18:0) + H2O -> Sn-Glycero-3-phosphoethanolamine + H+ + Octadecanoate (n-C18:0) | cytosol | 3.1.1.5 | WP_092850014.1 or WP_092850856.1 | -
2-acyl-glycerophospho-ethanolamine acyltransferase (n-C18:0) | 2-Acyl-sn-glycero-3-phosphoethanolamine (n-C18:0) + ATP + Octadecanoate (n-C18:0) -> AMP + Phosphatidylethanolamine (dioctadecanoyl, n-C18:0) + Diphosphate | cytosol | 2.3.1.40 | WP_092845529.1 or WP_092848895.1 | -
2-acyl-glycerophospho-glycerol acyltransferase (n-C18:0) | 2-Acyl-sn-glycero-3-phosphoglycerol (n-C18:0) + ATP + Octadecanoate (n-C18:0) -> AMP + Phosphatidylglycerol (dioctadecanoyl, n-C18:0) + Diphosphate | cytosol | - | WP_092845529.1 or WP_092848895.1 | -
Lysophospholipase L2 (2-acylglycerophosphoethanolamine, n-C18:1) | 2-Acyl-sn-glycero-3-phosphoethanolamine (n-C18:1) + H2O -> Sn-Glycero-3-phosphoethanolamine + H+ + Octadecenoate (n-C18:1) | cytosol | - | WP_092850014.1 | -
2-acyl-glycerophospho-ethanolamine acyltransferase (n-C18:1) | 2-Acyl-sn-glycero-3-phosphoethanolamine (n-C18:1) + ATP + Octadecenoate (n-C18:1) -> AMP + Phosphatidylethanolamine (dioctadec-11-enoyl, n-C18:1) + Diphosphate | cytosol | - | WP_092845529.1 or WP_092848895.1 | -
2-acyl-glycerophospho-glycerol acyltransferase (n-C18:1) | 2-Acyl-sn-glycero-3-phosphoglycerol (n-C18:1) + ATP + Octadecenoate (n-C18:1) -> AMP + Phosphatidylglycerol (dioctadec-11-enoyl, n-C18:1) + Diphosphate | cytosol | - | WP_092845529.1 or WP_092848895.1 | -
Lysophospholipase L2 (2-acylglycerophosphoglycerol, n-C12:0) | 2-Acyl-sn-glycero-3-phosphoglycerol (n-C12:0) + H2O -> Dodecanoate (n-C12:0) + Glycerophosphoglycerol + H+ | cytosol | - | WP_092850014.1 | -
Glycerophosphodiester phosphodiesterase (Glycerophosphoglycerol) | Glycerophosphoglycerol + H2O -> Glycerol + Glycerol 3-phosphate + H+ | cytosol | 3.1.4.46 | WP_092851870.1 or WP_092851921.1 | -
Lysophospholipase L2 (2-acylglycerophosphoglycerol, n-C14:0) | 2-Acyl-sn-glycero-3-phosphoglycerol (n-C14:0) + H2O -> Glycerophosphoglycerol + H+ + Tetradecanoate (n-C14:0) | cytosol | - | WP_092850014.1 | -
Lysophospholipase L2 (2-acylglycerophosphoglycerol, n-C14:1) | 2-Acyl-sn-glycero-3-phosphoglycerol (n-C14:1) + H2O -> Glycerophosphoglycerol + H+ + Tetradecenoate (n-C14:1) | cytosol | - | WP_092850014.1 | -
Lysophospholipase L2 (2-acylglycerophosphoglycerol, n-C16:0) | 2-Acyl-sn-glycero-3-phosphoglycerol (n-C16:0) + H2O -> Glycerophosphoglycerol + H+ + Hexadecanoate (n-C16:0) | cytosol | - | WP_092850014.1 | -
Lysophospholipase L2 (2-acylglycerophosphoglycerol, n-C16:1) | 2-Acyl-sn-glycero-3-phosphoglycerol (n-C16:1) + H2O -> Glycerophosphoglycerol + H+ + Hexadecenoate (n-C16:1) | cytosol | - | WP_092850014.1 | -
Lysophospholipase L2 (2-acylglycerophosphoglycerol, n-C18:0) | 2-Acyl-sn-glycero-3-phosphoglycerol (n-C18:0) + H2O -> Glycerophosphoglycerol + H+ + Octadecanoate (n-C18:0) | cytosol | - | WP_092850014.1 | -
Lysophospholipase L2 (2-acylglycerophosphoglycerol, n-C18:1) | 2-Acyl-sn-glycero-3-phosphoglycerol (n-C18:1) + H2O -> Glycerophosphoglycerol + H+ + Octadecenoate (n-C18:1) | cytosol | - | WP_092850014.1 | -
Phosphatidylglycerol phosphate phosphatase (periplasm, n-C14:0) | H2O + Phosphatidylglycerophosphate (didodecanoyl, n-C12:0) -> Phosphatidylglycerol (didodecanoyl, n-C12:0) + Phosphate | periplasm | 3.1.3.27 | - | -
Cardiolipin synthase (periplasmic, n-C12:0) | 2 Phosphatidylglycerol (didodecanoyl, n-C12:0) <-> Cardiolipin (tetradodecanoyl, n-C12:0) + Glycerol | periplasm | - | WP_092844473.1 | -
Cardiolipin hydrolase (periplasm, n-C12:0) | Cardiolipin (tetradodecanoyl, n-C12:0) + H2O -> H+ + 1,2-didodecanoyl-sn-glycerol 3-phosphate + Phosphatidylglycerol (didodecanoyl, n-C12:0) | periplasm | - | - | -
Phospholipase A2 (phosphatidate, n-C12:0) (periplasm) | H2O + 1,2-didodecanoyl-sn-glycerol 3-phosphate -> 1-dodecanoyl-sn-glycerol 3-phosphate + Dodecanoate (n-C12:0) + H+ | periplasm | 3.1.1.4 | - | -
Lysophospholipase L1 (2-acylglycerophosphotidate, n-C12:0) (periplasm) | 1-dodecanoyl-sn-glycerol 3-phosphate + H2O -> Dodecanoate (n-C12:0) + Glycerol 3-phosphate + H+ | periplasm | 3.1.1.5 | WP_092849458.1 | -
Phospholipase A1 (phosphatidylglycerol, n-C12:0) (periplasm) | H2O + Phosphatidylglycerol (didodecanoyl, n-C12:0) -> 2-Acyl-sn-glycero-3-phosphoglycerol (n-C12:0) + Dodecanoate (n-C12:0) + H+ | periplasm | - | - | -
Cardiolipin synthase (periplasmic, n-C14:0) | 2 Phosphatidylglycerol (ditetradecanoyl, n-C14:0) <-> Cardiolipin (tetratetradecanoyl, n-C14:0) + Glycerol | periplasm | - | WP_092844473.1 | -
Cardiolipin hydrolase (periplasm, n-C14:0) | Cardiolipin (tetratetradecanoyl, n-C14:0) + H2O -> H+ + 1,2-ditetradecanoyl-sn-glycerol 3-phosphate + Phosphatidylglycerol (ditetradecanoyl, n-C14:0) | periplasm | - | - | -
Phospholipase A2 (phosphatidate, n-C14:0) (periplasm) | H2O + 1,2-ditetradecanoyl-sn-glycerol 3-phosphate -> 1-tetradecanoyl-sn-glycerol 3-phosphate + H+ + Tetradecanoate (n-C14:0) | periplasm | 3.1.1.4 | - | -
Lysophospholipase L1 (2-acylglycerophosphotidate, n-C14:0) (periplasm) | 1-tetradecanoyl-sn-glycerol 3-phosphate + H2O -> Glycerol 3-phosphate + H+ + Tetradecanoate (n-C14:0) | periplasm | 3.1.1.5 | WP_092849458.1 | -
Phospholipase A1 (phosphatidylglycerol, n-C14:0) (periplasm) | H2O + Phosphatidylglycerol (ditetradecanoyl, n-C14:0) -> 2-Acyl-sn-glycero-3-phosphoglycerol (n-C14:0) + H+ + Tetradecanoate (n-C14:0) | periplasm | - | - | -
Cardiolipin synthase (periplasmic, n-C14:1) | 2 Phosphatidylglycerol (ditetradec-7-enoyl, n-C14:1) <-> Cardiolipin (tetratetradec-7-enoyl, n-C14:1) + Glycerol | periplasm | - | WP_092844473.1 | -
Cardiolipin hydrolase (periplasm, n-C14:1) | Cardiolipin (tetratetradec-7-enoyl, n-C14:1) + H2O -> H+ + 1,2-ditetradec-7-enoyl-sn-glycerol 3-phosphate + Phosphatidylglycerol (ditetradec-7-enoyl, n-C14:1) | periplasm | - | - | -
Phospholipase A2 (phosphatidate, n-C14:1) (periplasm) | H2O + 1,2-ditetradec-7-enoyl-sn-glycerol 3-phosphate -> 1-tetradec-7-enoyl-sn-glycerol 3-phosphate + H+ + Tetradecenoate (n-C14:1) | periplasm | 3.1.1.4 | - | -
Lysophospholipase L1 (2-acylglycerophosphotidate, n-C14:1) (periplasm) | 1-tetradec-7-enoyl-sn-glycerol 3-phosphate + H2O -> Glycerol 3-phosphate + H+ + Tetradecenoate (n-C14:1) | periplasm | 3.1.1.5 | WP_092849458.1 | -
Phospholipase A1 (phosphatidylglycerol, n-C14:1) (periplasm) | H2O + Phosphatidylglycerol (ditetradec-7-enoyl, n-C14:1) -> 2-Acyl-sn-glycero-3-phosphoglycerol (n-C14:1) + H+ + Tetradecenoate (n-C14:1) | periplasm | - | - | -
Cardiolipin synthase (periplasmic, n-C16:0) | 2 Phosphatidylglycerol (dihexadecanoyl, n-C16:0) <-> Cardiolipin (tetrahexadecanoyl, n-C16:0) + Glycerol | periplasm | - | WP_092844473.1 | -
Cardiolipin hydrolase (periplasm, n-C16:0) | Cardiolipin (tetrahexadecanoyl, n-C16:0) + H2O -> H+ + 1,2-dihexadecanoyl-sn-glycerol 3-phosphate + Phosphatidylglycerol (dihexadecanoyl, n-C16:0) | periplasm | - | - | -
Phospholipase A2 (phosphatidate, n-C16:0) (periplasm) | H2O + 1,2-dihexadecanoyl-sn-glycerol 3-phosphate -> 1-hexadecanoyl-sn-glycerol 3-phosphate + H+ + Hexadecanoate (n-C16:0) | periplasm | 3.1.1.4 | - | -
Lysophospholipase L1 (2-acylglycerophosphotidate, n-C16:0) (periplasm) | 1-hexadecanoyl-sn-glycerol 3-phosphate + H2O -> Glycerol 3-phosphate + H+ + Hexadecanoate (n-C16:0) | periplasm | 3.1.1.5 | WP_092849458.1 | -
Phospholipase A1 (phosphatidylglycerol, n-C16:0) (periplasm) | H2O + Phosphatidylglycerol (dihexadecanoyl, n-C16:0) -> 2-Acyl-sn-glycero-3-phosphoglycerol (n-C16:0) + H+ + Hexadecanoate (n-C16:0) | periplasm | - | - | -
Phospholipase A2 (phosphatidylglycerol, n-C16:0) (periplasm) | H2O + Phosphatidylglycerol (dihexadecanoyl, n-C16:0) -> 1-Acyl-sn-glycero-3-phosphoglycerol (n-C16:0) + H+ + Hexadecanoate (n-C16:0) | periplasm | - | - | -
Lysophospholipase L1 (2-acylglycerophosphoglycerol, n-C16:0) (periplasm) | 1-Acyl-sn-glycero-3-phosphoglycerol (n-C16:0) + H2O -> Glycerophosphoglycerol + H+ + Hexadecanoate (n-C16:0) | periplasm | - | WP_092849458.1 | -
Cardiolipin synthase (periplasmic, n-C16:1) | 2 Phosphatidylglycerol (dihexadec-9-enoyl, n-C16:1) <-> Cardiolipin (tetrahexadec-9-enoyl, n-C16:1) + Glycerol | periplasm | - | WP_092844473.1 | -
Cardiolipin hydrolase (periplasm, n-C16:1) | Cardiolipin (tetrahexadec-9-enoyl, n-C16:1) + H2O -> H+ + 1,2-dihexadec-9-enoyl-sn-glycerol 3-phosphate + Phosphatidylglycerol (dihexadec-9-enoyl, n-C16:1) | periplasm | - | - | -
Phospholipase A2 (phosphatidate, n-C16:1) (periplasm) | H2O + 1,2-dihexadec-9-enoyl-sn-glycerol 3-phosphate -> 1-hexadec-9-enoyl-sn-glycerol 3-phosphate + H+ + Hexadecenoate (n-C16:1) | periplasm | - | - | -
Lysophospholipase L1 (2-acylglycerophosphotidate, n-C16:1) (periplasm) | 1-hexadec-9-enoyl-sn-glycerol 3-phosphate + H2O -> Glycerol 3-phosphate + H+ + Hexadecenoate (n-C16:1) | periplasm | - | WP_092849458.1 | -
Phospholipase A1 (phosphatidylglycerol, n-C16:1) (periplasm) | H2O + Phosphatidylglycerol (dihexadec-9-enoyl, n-C16:1) -> 2-Acyl-sn-glycero-3-phosphoglycerol (n-C16:1) + H+ + Hexadecenoate (n-C16:1) | periplasm | - | - | -
Cardiolipin synthase (periplasmic, n-C18:0) | 2 Phosphatidylglycerol (dioctadecanoyl, n-C18:0) <-> Cardiolipin (tetraoctadecanoyl, n-C18:0) + Glycerol | periplasm | - | WP_092844473.1 | -
Cardiolipin hydrolase (periplasm, n-C18:0) | Cardiolipin (tetraoctadecanoyl, n-C18:0) + H2O -> H+ + 1,2-dioctadecanoyl-sn-glycerol 3-phosphate + Phosphatidylglycerol (dioctadecanoyl, n-C18:0) | periplasm | - | - | -
Phospholipase A2 (phosphatidate, n-C18:0) (periplasm) | H2O + 1,2-dioctadecanoyl-sn-glycerol 3-phosphate -> 1-octadecanoyl-sn-glycerol 3-phosphate + H+ + Octadecanoate (n-C18:0) | periplasm | 3.1.1.4 | - | -
Lysophospholipase L1 (2-acylglycerophosphotidate, n-C18:0) (periplasm) | 1-octadecanoyl-sn-glycerol 3-phosphate + H2O -> Glycerol 3-phosphate + H+ + Octadecanoate (n-C18:0) | periplasm | 3.1.1.5 | WP_092849458.1 | -
Phospholipase A1 (phosphatidylglycerol, n-C18:0) (periplasm) | H2O + Phosphatidylglycerol (dioctadecanoyl, n-C18:0) -> 2-Acyl-sn-glycero-3-phosphoglycerol (n-C18:0) + H+ + Octadecanoate (n-C18:0) | periplasm | - | - | -
Cardiolipin synthase (periplasmic, n-C18:1) | 2 Phosphatidylglycerol (dioctadec-11-enoyl, n-C18:1) <-> Cardiolipin (tetraoctadec-11-enoyl, n-C18:1) + Glycerol | periplasm | - | WP_092844473.1 | -
Cardiolipin hydrolase (periplasm, n-C18:1) | Cardiolipin (tetraoctadec-11-enoyl, n-C18:1) + H2O -> H+ + 1,2-dioctadec-11-enoyl-sn-glycerol 3-phosphate + Phosphatidylglycerol (dioctadec-11-enoyl, n-C18:1) | periplasm | - | - | -
Phospholipase A2 (phosphatidate, n-C18:1) (periplasm) | H2O + 1,2-dioctadec-11-enoyl-sn-glycerol 3-phosphate -> 1-octadec-11-enoyl-sn-glycerol 3-phosphate + H+ + Octadecenoate (n-C18:1) | periplasm | - | - | -
Lysophospholipase L1 (2-acylglycerophosphotidate, n-C18:1) (periplasm) | 1-octadec-11-enoyl-sn-glycerol 3-phosphate + H2O -> Glycerol 3-phosphate + H+ + Octadecenoate (n-C18:1) | periplasm | - | WP_092849458.1 | -
Phospholipase A1 (phosphatidylglycerol, n-C18:1) (periplasm) | H2O + Phosphatidylglycerol (dioctadec-11-enoyl, n-C18:1) -> 2-Acyl-sn-glycero-3-phosphoglycerol (n-C18:1) + H+ + Octadecenoate (n-C18:1) | periplasm | - | - | -
Phosphatidylglycerol phosphate phosphatase (periplasm, n-C14:0) | H2O + Phosphatidylglycerophosphate (ditetradecanoyl, n-C14:0) -> Phosphatidylglycerol (ditetradecanoyl, n-C14:0) + Phosphate | periplasm | - | - | -
Phosphatidylglycerol phosphate phosphatase (periplasm, n-C14:1) | H2O + Phosphatidylglycerophosphate (ditetradec-7-enoyl, n-C14:1) -> Phosphatidylglycerol (ditetradec-7-enoyl, n-C14:1) + Phosphate | periplasm | - | - | -
Phosphatidylglycerol phosphate phosphatase (periplasm, n-C16:0) | H2O + Phosphatidylglycerophosphate (dihexadecanoyl, n-C16:0) -> Phosphatidylglycerol (dihexadecanoyl, n-C16:0) + Phosphate | periplasm | 3.1.3.27 | - | -
Phosphatidylglycerol phosphate phosphatase (periplasm, n-C16:1) | H2O + Phosphatidylglycerophosphate (dihexadec-9-enoyl, n-C16:1) -> Phosphatidylglycerol (dihexadec-9-enoyl, n-C16:1) + Phosphate | periplasm | 3.1.3.27 | - | -
Phosphatidylglycerol phosphate phosphatase (periplasm, n-C18:0) | H2O + Phosphatidylglycerophosphate (dioctadecanoyl, n-C18:0) -> Phosphatidylglycerol (dioctadecanoyl, n-C18:0) + Phosphate | periplasm | 3.1.3.27 | - | -
Phosphatidylglycerol phosphate phosphatase (periplasm, n-C18:1) | H2O + Phosphatidylglycerophosphate (dioctadec-11-enoyl, n-C18:1) -> Phosphatidylglycerol (dioctadec-11-enoyl, n-C18:1) + Phosphate | periplasm | 3.1.3.27 | - | -
Phospholipase A1 (phosphatidylethanolamine, n-C12:0) (periplasm) | H2O + Phosphatidylethanolamine (didodecanoyl, n-C12:0) -> 2-Acyl-sn-glycero-3-phosphoethanolamine (n-C12:0) + Dodecanoate (n-C12:0) + H+ | periplasm | - | - | -
Phospholipase A1 (phosphatidylethanolamine, n-C14:0) (periplasm) | H2O + Phosphatidylethanolamine (ditetradecanoyl, n-C14:0) -> 2-Acyl-sn-glycero-3-phosphoethanolamine (n-C14:0) + H+ + Tetradecanoate (n-C14:0) | periplasm | - | - | -
Phospholipase A1 (phosphatidylethanolamine, n-C14:1) (periplasm) | H2O + Phosphatidylethanolamine (ditetradec-7-enoyl, n-C14:1) -> 2-Acyl-sn-glycero-3-phosphoethanolamine (n-C14:1) + H+ + Tetradecenoate (n-C14:1) | periplasm | - | - | -
Phospholipase A1 (phosphatidylethanolamine, n-C16:1) (periplasm) | H2O + Phosphatidylethanolamine (dihexadec-9enoyl, n-C16:1) -> 2-Acyl-sn-glycero-3-phosphoethanolamine (n-C16:1) + H+ + Hexadecenoate (n-C16:1) | periplasm | - | - | -
Phospholipase A1 (phosphatidylethanolamine, n-C18:1) (periplasm) | H2O + Phosphatidylethanolamine (dioctadec-11-enoyl, n-C18:1) -> 2-Acyl-sn-glycero-3-phosphoethanolamine (n-C18:1) + H+ + Octadecenoate (n-C18:1) | periplasm | - | - | -
Phospholipase A2 (phosphatidylethanolamine, n-C16:0) (periplasm) | H2O + Phosphatidylethanolamine (dihexadecanoyl, n-C16:0) -> 1-Acyl-sn-glycero-3-phosphoethanolamine (n-C16:0) + H+ + Hexadecanoate (n-C16:0) | periplasm | - | - | -
Lysophospholipase L1 (2-acylglycerophosphoethanolamine, n-C16:0) (periplasm) | 1-Acyl-sn-glycero-3-phosphoethanolamine (n-C16:0) + H2O -> Sn-Glycero-3-phosphoethanolamine + H+ + Hexadecanoate (n-C16:0) | periplasm | - | WP_092849458.1 | -
Phospholipase A2 (phosphatidylethanolamine, n-C18:0) (periplasm) | H2O + Phosphatidylethanolamine (dioctadecanoyl, n-C18:0) -> 1-Acyl-sn-glycero-3-phosphoethanolamine (n-C18:0) + H+ + Octadecanoate (n-C18:0) | periplasm | - | - | -
Lysophospholipase L1 (2-acylglycerophosphoethanolamine, n-C18:0) (periplasm) | 1-Acyl-sn-glycero-3-phosphoethanolamine (n-C18:0) + H2O -> Sn-Glycero-3-phosphoethanolamine + H+ + Octadecanoate (n-C18:0) | periplasm | - | WP_092849458.1 | -

Genes: WP_092845529.1, WP_092848895.1, WP_092852311.1, WP_004122114.1, WP_092843150.1, WP_092853719.1, WP_092844862.1, WP_092844050.1, WP_092844473.1, WP_092855033.1, WP_092845171.1, WP_092848829.1, WP_092844281.1, WP_092849667.1, WP_092852614.1, WP_092845151.1, WP_092851870.1, WP_092851921.1, WP_092852710.1, WP_092849458.1, WP_092850014.1, WP_092850856.1, WP_004122205.1, WP_092851499.1, WP_092851498.1